Organism: Rattus norvegicus (translated from human by orthology)

Regulation collected from pathway and interaction resources:
- Casp7 acts on [this gene product] [HPRD-phos; PMID 1056466, 10564664]
- Casp3 (Caspase-3) activates [this gene product] [Cui2007, HPRD-phos, Macrophage, SIGNOR, Wang; PMID 10564664]
- A0A8I6AJP7 represses transcription of [this gene product] [ExTRI, TRRUST, DoRothEA confidence D; PMID 20679491]
- A6HJ62 induces transcription of [this gene product] [ExTRI, NTNU.Curated; PMID 12869589]
- E2f4 regulates transcription of [this gene product] [HTRIdb; PMID 17531812]
- Etv6 represses transcription of [this gene product] [ExTRI, NTNU.Curated, TRRUST, DoRothEA confidence D; PMID 20679491]
- Hdac3 represses transcription of [this gene product] [TRRUST; PMID 20679491]

Target: A6JBH5
Identifier: A6JBH5